AMP biosynthesis via de novo pathway in Lihuaxuella thermophila

Class: Purine metabolism. Proteins placed by automatic annotation (unreviewed entries).

Sub-pathway: AMP from IMP
Step 1 of 2: adenylosuccinate synthase (EC 6.3.4.4). Genes: purA (SAMN05444955_102207, A0A1H8BIH6)
  IMP + L-aspartate + GTP = N(6)-(1,2-dicarboxyethyl)-AMP + GDP + phosphate + 2 H(+) [RHEA:15753]
Step 2 of 2: adenylosuccinate lyase (EC 4.3.2.2). Genes: SAMN05444955_12058 (A0A1H8IZD6)
  N(6)-(1,2-dicarboxyethyl)-AMP = fumarate + AMP [RHEA:16853]
  (2S)-2-[5-amino-1-(5-phospho-beta-D-ribosyl)imidazole-4-carboxamido]succinate = 5-amino-1-(5-phospho-beta-D-ribosyl)imidazole-4-carboxamide + fumarate [RHEA:23920]
